One subsystem of Path2Models BMID000000140971, a genome-scale metabolic model of Neurospora crassa (strain ATCC 24698 / 74-OR23-1A / CBS 708.71 / DSM 1257 / FGSC 987): 5 reactions and 6 genes.
The model assigns no subsystems; reactions are grouped by the KEGG pathway of their KEGG reaction, so a group may be only a fragment of its pathway. Arrows are two-way because the pipeline did not curate directions.

reaction | equation | compartment | EC | gene rule | PMID
(S)-3-Hydroxybutanoyl-CoA hydro-lyase | H2O + crotonoyl-CoA(4-) <=> (S)-3-hydroxybutanoyl-CoA(4-) | intracellular | 4.2.1.-, 4.2.1.116, 4.2.1.17, 4.2.1.55 | NCU06448 | -
(S)-3-Hydroxybutanoyl-CoA:NADP+ oxidoreductase | H(+) + acetoacetyl-CoA(4-) + NADPH <=> (S)-3-hydroxybutanoyl-CoA(4-) + NADP(+) | intracellular | 1.1.1.157, 1.1.1.35 | NCU09553 | -
benzoate,NADPH:oxygen oxidoreductase (4-hydroxylating) | H(+) + benzoate + dioxygen + NADPH <=> 4-hydroxybenzoate + H2O + NADP(+) | intracellular | 1.14.13.12 | NCU01086 | -
Acetyl-CoA:acetyl-CoA C-acetyltransferase | CoA + acetoacetyl-CoA(4-) <=> 2 acetyl-CoA(4-) | intracellular | 2.3.1.16, 2.3.1.9 | NCU02571 or NCU09732 | -
Catechol:oxygen 1,2-oxidoreductase(decyclizing) | 2 H(+) + cis,cis-muconate <=> catechol + dioxygen | intracellular | 1.13.11.1 | NCU00055 | -

Subsystem: Benzoate degradation